Organism: Magnetospirillum moscoviense. Proteins placed by automatic annotation (unreviewed entries).

Member: molybdopterin synthase (EC 2.8.1.12). Genes: A6A05_09785 (A0A178MW07)
  2 [molybdopterin-synthase sulfur-carrier protein]-C-terminal-Gly-aminoethanethioate + cyclic pyranopterin phosphate + H2O = molybdopterin + 2 [molybdopterin-synthase sulfur-carrier protein]-C-terminal Gly-Gly + 2 H(+) [RHEA:26333]
Member: molybdopterin adenylyltransferase (EC 2.7.7.75). Genes: A6A05_09105 (A0A178MXH7)
  molybdopterin + ATP + H(+) = adenylyl-molybdopterin + diphosphate [RHEA:31331]
Member: molybdopterin molybdotransferase (EC 2.10.1.1). Genes: A6A05_06340 (A0A178N185)
  adenylyl-molybdopterin + molybdate = Mo-molybdopterin + AMP + H(+) [RHEA:35047]
Member: GTP 3',8-cyclase (EC 4.1.99.22). Genes: moaA (A6A05_17010, A0A178M9L2), moaA (A6A05_18285, A0A178MZM8)
  GTP + AH2 + S-adenosyl-L-methionine = (8S)-3',8-cyclo-7,8-dihydroguanosine 5'-triphosphate + 5'-deoxyadenosine + L-methionine + A + H(+) [RHEA:49576]
Member: cyclic pyranopterin monophosphate synthase (EC 4.6.1.17). Genes: moaC (A6A05_06335, A0A178N115)
  (8S)-3',8-cyclo-7,8-dihydroguanosine 5'-triphosphate = cyclic pyranopterin phosphate + diphosphate [RHEA:49580]

Pathway: molybdopterin biosynthesis (cofactor biosynthesis) in Magnetospirillum moscoviense.
